MapMan bin: Protein modification > phosphorylation > CMGC protein kinase superfamily
Species: Zea mays
Database: MapMan bin assignment (MapMan store resource 537)
Identifier: 18.4.3
Parent bin: Protein modification > phosphorylation
Child terms with annotated genes: Protein modification > phosphorylation > CMGC protein kinase superfamily > CDK protein kinase families (33); Protein modification > phosphorylation > CMGC protein kinase superfamily > protein kinase (CLK/LAMMER) (6); Protein modification > phosphorylation > CMGC protein kinase superfamily > protein kinase (DYRK) (12); Protein modification > phosphorylation > CMGC protein kinase superfamily > protein kinase (GSK) (14); Protein modification > phosphorylation > CMGC protein kinase superfamily > protein kinase (SRPK) (5); Protein modification > phosphorylation > CMGC protein kinase superfamily > protein kinase (MAPK) (21); Protein modification > phosphorylation > CMGC protein kinase superfamily > protein kinase (RCK) (4); Protein modification > phosphorylation > CMGC protein kinase superfamily > protein kinase (STN) (2); Protein modification > phosphorylation > CMGC protein kinase superfamily > CK-II protein kinase heterodimer (10)

Protein modification > phosphorylation > CMGC protein kinase superfamily > CDK protein kinase families (33):
LOC103640179, LOC100191951, LOC542270, LOC100284562, LOC100273893, LOC100381525, LOC100284730, LOC100273633, LOC103653144, LOC100272776, LOC100383830, LOC103636333, LOC100279958, LOC100284050, LOC100382566, LOC103652833, LOC103627383, LOC100279288, LOC103640990, LOC100279243, LOC100281653, Zm00001d012392, LOC103634946, LOC103650822, LOC103647921,
LOC103627303, LOC100273306, LOC100501339, LOC100384249, LOC100192893, LOC103641791, LOC100193551, LOC103625921

Protein modification > phosphorylation > CMGC protein kinase superfamily > protein kinase (CLK/LAMMER) (6):
LOC100193018 LOC100193059 LOC100194024 LOC100280413 LOC100501620 LOC100501850

Protein modification > phosphorylation > CMGC protein kinase superfamily > protein kinase (DYRK) (12):
LOC103650321, Zm00001d024053, LOC100304314, LOC100279465, LOC100191468, LOC100382570, LOC100281776, LOC100502407, LOC103625933, LOC100217185, LOC100381461, LOC100381434

Protein modification > phosphorylation > CMGC protein kinase superfamily > protein kinase (GSK) (14):
LOC100191610, LOC100192496, LOC100193185, LOC100273692, LOC100282499, LOC100282757, LOC100283610, LOC100283734, LOC103637127, LOC103639636, LOC103641344, LOC103655927, Zm00001d012869, Zm00001d039730

Protein modification > phosphorylation > CMGC protein kinase superfamily > protein kinase (SRPK) (5):
- LOC100274474 (putative protein kinase superfamily protein)
- LOC100285074 (uncharacterized LOC100285074)
- LOC100304238 (Protein kinase superfamily protein)
- LOC100381954 (putative protein kinase superfamily protein)
- LOC103633110 (serine/threonine-protein kinase SRPK)

Protein modification > phosphorylation > CMGC protein kinase superfamily > protein kinase (MAPK) (21):
LOC100283121, LOC100278992, LOC100285952, LOC103639280, LOC100279766, LOC103635340, LOC103641278, LOC103636120, LOC103636141, LOC100272353, LOC100286386, LOC542144, LOC100281768, LOC100381337, LOC541618, LOC103647817, LOC100279919, LOC103631638, LOC100191498, LOC542143, LOC100191429

Protein modification > phosphorylation > CMGC protein kinase superfamily > protein kinase (RCK) (4):
LOC100192489 LOC100381504 LOC100274101 LOC100272250

Protein modification > phosphorylation > CMGC protein kinase superfamily > protein kinase (STN) (2):
LOC100281683 Zm00001d038485

Protein modification > phosphorylation > CMGC protein kinase superfamily > CK-II protein kinase heterodimer (10):
LOC100193188, LOC100274243, LOC100283448, LOC103625865, LOC541823, LOC541824, LOC541825, LOC542460, LOC542628, LOC542637
